Phosphatidylethanolamine biosynthesis in Crenobacter caeni

Class: Phospholipid metabolism. Proteins placed by automatic annotation (unreviewed entries).

Sub-pathway: phosphatidylethanolamine from CDP-diacylglycerol
Step 2 of 2: phosphatidylserine decarboxylase (EC 4.1.1.65). Genes: psd (GZH52_12510, A0A6B2KTP3)
  a 1,2-diacyl-sn-glycero-3-phospho-L-serine + H(+) = a 1,2-diacyl-sn-glycero-3-phosphoethanolamine + CO2 [RHEA:20828]
